Organism: Rattus norvegicus (translated from human by orthology)
Evidence: text mining, prediction, high-throughput screens or automatic expansion of pathway diagrams; not curated as such by hand

Text-mined or predicted regulation:
1. Transcription factors without a cited paper, each regulates transcription of [this gene product]: A0A8I5ZMQ8, Esr1, Fos, Hnf4a, Mitf, Tfap2c [PAZAR, DoRothEA confidence D]; A6JL80, Klf1 [ReMap, DoRothEA confidence D]; Gata1, Tal1 [ENCODE-proximal]

Target: A0A8I6AHQ8
Identifier: A0A8I6AHQ8